Path2Models BMID000000140358: Reactions with no subsystem (part 2 of 6)
Organism: Xanthomonas campestris pv. vesicatoria (strain 85-10)
833 reactions and 646 genes.

reaction | equation | compartment | EC | gene rule | PMID
MNXR20333_i | H2O + a trans-2-enoyl-CoA ⇌ a (3S)-3-hydroxyacyl-CoA | intracellular | 4.2.1.17, 4.2.1.74 | MetaCyc_GJF8_1315_MONOMER or MetaCyc_GJF8_933_MONOMER or MetaCyc_GJF8_1405_MONOMER or MetaCyc_GJF8_1406_MONOMER or MetaCyc_GJF8_1955_MONOMER or MetaCyc_GJF8_1976_MONOMER | -
MNXR20609_i | a (3R)-3-hydroxyacyl-CoA ⇌ a (3S)-3-hydroxyacyl-CoA | intracellular | 5.1.2.3 | MetaCyc_GJF8_1409_MONOMER | -
MNXR61444_i | H(+) + NADH(2-) + 3-oxo-fatty acyl-CoA(4-) ⇌ a (3S)-3-hydroxyacyl-CoA + NAD(+) | intracellular | 1.1.1.211, 1.1.1.35 | MetaCyc_GJF8_1952_MONOMER or MetaCyc_GJF8_2121_MONOMER | -
MNXR23953_i | H(+) + NADH(2-) + a trans tetradec-2-enoyl-[acp] ⇌ a myristoyl-[acp] + NAD(+) | intracellular | 1.3.1.9 | - | -
MNXR63797_i | H(+) + a myristoyl-[acp] + malonyl-CoA ⇌ CoA + CO(2) + a 3-oxo-palmitoyl-[acp] | intracellular | 2.3.1.41 | MetaCyc_GJF8_244_MONOMER or MetaCyc_GJF8_931_MONOMER or MetaCyc_GJF8_1177_MONOMER or MetaCyc_GJF8_1182_MONOMER or MetaCyc_GJF8_2068_MONOMER or MetaCyc_GJF8_2854_MONOMER or MetaCyc_GJF8_3845_MONOMER or MetaCyc_GJF8_4284_MONOMER | -
MNXR37885_i | CO(2) + a 3-oxo-palmitoyl-[acp] + holo-[acyl-carrier protein] ⇌ a myristoyl-[acp] + a malonyl-[acp] | intracellular | 2.3.1.41 | - | -
MNXR37201_i | holo-[acyl-carrier protein] + Kdo2-lipid A(6-) ⇌ (KDO)2-(lauroyl)-lipid IVA + a myristoyl-[acp] | intracellular | 2.3.1.- | - | -
MNXR23880_i | H(+) + NADPH + a trans tetradec-2-enoyl-[acp] ⇌ NADP(+) + a myristoyl-[acp] | intracellular | 1.3.1.39 | MetaCyc_GJF8_931_MONOMER | -
MNXR22202_i | NADPH + a trans-2,trans-4-dienoyl-CoA ⇌ NADP(+) + a trans-3-enoyl-CoA | intracellular | 1.3.1.34 | MetaCyc_GJF8_1059_MONOMER | -
MNXR22954_i | H(+) + NADP(+) + a trans-3-enoyl-CoA ⇌ a 2-trans-4-cis-dienoyl-CoA + NADPH | intracellular | 1.3.1.34 | MetaCyc_GJF8_1059_MONOMER | -
MNXR20300_i | H(+) + trans-Δ2, cis-Δ4-decadienoyl-CoA + NADPH ⇌ NADP(+) + trans-dec-2-enoyl-CoA | intracellular | 1.3.1.34 | MetaCyc_GJF8_1059_MONOMER | -
MNXR63112_i | an oxidized electron-transfer flavoprotein + decanoyl-CoA ⇌ a reduced electron-transfer flavoprotein + trans-dec-2-enoyl-CoA | intracellular | 1.3.8.7 | MetaCyc_GJF8_278_MONOMER or MetaCyc_GJF8_1404_MONOMER or MetaCyc_GJF8_1647_MONOMER or MetaCyc_GJF8_2846_MONOMER or MetaCyc_GJF8_3283_MONOMER | -
MNXR61470_i | a reduced electron-transfer flavoprotein + L-glutamine residue ⇌ an ubiquinol + an oxidized electron-transfer flavoprotein | intracellular | 1.5.5.1 | MetaCyc_GJF8_3803_MONOMER | -
MNXR63906_i | 4 H(+) + 2 H2O + 2 L-glutamine residue ⇌ 4 H(+) + 2 an ubiquinol + dioxygen | intracellular | 1.10.3.- | MetaCyc_GJF8_2612_MONOMER or MetaCyc_GJF8_2613_MONOMER | -
MNXR62587_i | 5 H(+) + 2 H2O + 2 L-glutamine residue ⇌ 5 H(+) + 2 an ubiquinol + dioxygen | intracellular | 1.10.3.10, 1.10.3.11 | MetaCyc_GJF8_2612_MONOMER or MetaCyc_GJF8_2613_MONOMER | -
MNXR62394_i | H2O + pyruvate + L-glutamine residue ⇌ CO(2) + an ubiquinol + acetate | intracellular | 1.2.5.1 | MetaCyc_GJF8_235_MONOMER | -
MNXR62271_i | ethanol + L-glutamine residue ⇌ an ubiquinol + acetaldehyde | intracellular | 1.1.5.5 | MetaCyc_GJF8_188_MONOMER | -
MNXR63948_i | (S)-dihydroorotate + L-glutamine residue ⇌ an ubiquinol + orotate | intracellular | 1.3.5.2, 1.3.99.11 | MetaCyc_GJF8_1884_MONOMER | -
MNXR63912_i | H(+) + NADH(2-) + L-glutamine residue ⇌ an ubiquinol + NAD(+) | intracellular | 1.6.5.3, 1.6.5.9 | MetaCyc_GJF8_4052_MONOMER | -
MNXR64189_i | succinate(2-) + L-glutamine residue ⇌ an ubiquinol + fumarate(2-) | intracellular | 1.3.5.1 | MetaCyc_GJF8_2304_MONOMER or MetaCyc_GJF8_2305_MONOMER or MetaCyc_GJF8_2306_MONOMER | -
MNXR62045_i | 5 H(+) + NADH(2-) + L-glutamine residue ⇌ 4 H(+) + an ubiquinol + NAD(+) | intracellular | 1.6.5.3 | MetaCyc_GJF8_4052_MONOMER or MetaCyc_GJF8_2235_MONOMER or MetaCyc_GJF8_2931_MONOMER or MetaCyc_GJF8_2932_MONOMER or MetaCyc_GJF8_2933_MONOMER or MetaCyc_GJF8_2934_MONOMER or MetaCyc_GJF8_2935_MONOMER or MetaCyc_GJF8_2936_MONOMER or MetaCyc_GJF8_2937_MONOMER or MetaCyc_GJF8_2938_MONOMER or MetaCyc_GJF8_2939_MONOMER or MetaCyc_GJF8_2940_MONOMER or MetaCyc_GJF8_2941_MONOMER or MetaCyc_GJF8_2942_MONOMER or MetaCyc_GJF8_2943_MONOMER or MetaCyc_GJF8_2944_MONOMER | -
MNXR63907_i | 8 H(+) + 2 H2O + 2 L-glutamine residue ⇌ 8 H(+) + 2 an ubiquinol + dioxygen | intracellular | 1.10.3.10 | MetaCyc_GJF8_1346_MONOMER or MetaCyc_GJF8_1347_MONOMER or MetaCyc_GJF8_1348_MONOMER or MetaCyc_GJF8_1349_MONOMER | -
MNXR63940_i | nitrite + H2O + L-glutamine residue ⇌ an ubiquinol + nitrate | intracellular | 1.7.99.4 | MetaCyc_GJF8_2152_MONOMER | -
MNXR63900_i | L-glutamine residue + sn-glycerol 3-phosphate(2-) ⇌ an ubiquinol + glycerone phosphate | intracellular | 1.1.5.3 | - | -
MNXR21689_i | fluoroacetaldehyde + glycerone phosphate ⇌ 5-fluoro-5-deoxy-d-ribulose-1-phosphate | intracellular | - | - | -
MNXR21688_i | 5-fluoro-5-deoxy-D-ribose-1-phosphate ⇌ 5-fluoro-5-deoxy-d-ribulose-1-phosphate | intracellular | 5.3.1.- | MetaCyc_GJF8_1714_MONOMER | -
MNXR55516_i | Ubiquinone-8 + sn-glycerol 3-phosphate(2-) ⇌ ubiquinol-8 + glycerone phosphate | intracellular | 1.1.5.3, 1.1.99.5 | MetaCyc_GJF8_380_MONOMER | -
MNXR49865_i | glycerone phosphate + an electron-transfer-related quinol ⇌ an electron-transfer-related quinone + sn-glycerol 3-phosphate(2-) | intracellular | 1.1.5.3 | MetaCyc_GJF8_380_MONOMER | -
MNXR49244_i | pyruvate + an electron-transfer-related quinol ⇌ an electron-transfer-related quinone + (R)-lactate | intracellular | 1.1.5.- | - | -
MNXR49238_i | NH4(+) + pyruvate + an electron-transfer-related quinol ⇌ D-alanine zwitterion + H2O + an electron-transfer-related quinone | intracellular | 1.4.5.- | MetaCyc_GJF8_2997_MONOMER | -
MNXR62278_i | H(+) + a peptidoglycan with D,D cross-link (S. aureus) + 4 D-alanine zwitterion + Undecaprenyl diphosphate ⇌ 2 a peptidoglycan dimer (S. aureus) + 3 H2O | intracellular | 3.4.16.4 | MetaCyc_GJF8_740_MONOMER or MetaCyc_GJF8_1300_MONOMER | -
MNXR19851_i | D-alanine zwitterion + a N-acetylglucosamine--N-acetylmuramyl-(tetrapeptide) pyrophosphoryl-undecaprenol ⇌ a lipid II + H2O | intracellular | 3.4.16.4 | MetaCyc_GJF8_740_MONOMER or MetaCyc_GJF8_1300_MONOMER | -
MNXR62358_i | H(+) + a peptidoglycan with D,D cross-link (E. faecium) + 4 D-alanine zwitterion + Undecaprenyl diphosphate ⇌ 2 a peptidoglycan dimer (E. faeciums) + 3 H2O | intracellular | 3.4.16.4 | MetaCyc_GJF8_740_MONOMER or MetaCyc_GJF8_1300_MONOMER | -
MNXR62348_i | a peptidoglycan dimer (meso-diaminopimelate containing) + 2 H2O ⇌ a peptidoglycan with D,D cross-links (meso-diaminopimelate containing) + 2 D-alanine zwitterion + Undecaprenyl diphosphate | intracellular | 3.4.16.4 | MetaCyc_GJF8_740_MONOMER or MetaCyc_GJF8_1300_MONOMER | -
MNXR21182_i | 4 H2O + 2 a peptidoglycan dimer (mycobacteria) ⇌ H(+) + a peptidoglycan with D,D cross-links (mycobacteria) + 4 D-alanine zwitterion + ω, mono-trans,octa-cis-decaprenyl diphosphate | intracellular | - | MetaCyc_GJF8_3334_MONOMER | -
MNXR21372_i | H(+) + ω, mono-trans,octa-cis-decaprenyl diphosphate + a peptidoglycan dimer (mycobacteria) ⇌ 2 N-acetylglucosamine--N-acetylmuramyl-(pentapeptide) pyrophosphoryl-decaprenol | intracellular | 2.4.1.- | MetaCyc_GJF8_3334_MONOMER | -
MNXR62270_i | H(+) + N-acetylglucosamine--N-acetylmuramyl-(pentapeptide) pyrophosphoryl-decaprenol + UDP ⇌ N-acetylmuramoyl-pentapeptide-diphospho-decaprenol + UDP-N-acetyl-alpha-D-glucosamine(2-) | intracellular | 2.4.1.227 | MetaCyc_GJF8_845_MONOMER | -
MNXR62269_i | UDP-N-acetylmuramoyl-L-alanyl-D-glutamyl-6-carboxy-L-lysyl-D-alanyl-D-alanine + trans,octacis-decaprenyl phosphate ⇌ N-acetylmuramoyl-pentapeptide-diphospho-decaprenol + UMP(2-) | intracellular | 2.7.8.- | MetaCyc_GJF8_843_MONOMER | -
MNXR14429_i | H(+) + 2 H(+) + UMP(2-) + 2 phosphate ⇌ UTP (3-) + 2 H2O | intracellular | 3.1.3.2, 3.6.1.29, 3.6.1.5 | - | -
MNXR24364_i | H2O + an oxidized flavodoxin + dUTP(3-) ⇌ UTP (3-) + a reduced flavodoxin | intracellular | - | - | -
MNXR24366_i | H2O + dGTP(3-) + an oxidized flavodoxin ⇌ a reduced flavodoxin + GTP | intracellular | - | - | -
MNXR24363_i | H2O + dCTP(3-) + an oxidized flavodoxin ⇌ a reduced flavodoxin + CTP(3-) | intracellular | - | - | -
MNXR24365_i | H2O + dATP + an oxidized flavodoxin ⇌ ATP + a reduced flavodoxin | intracellular | - | - | -
RXN-13837 | 7-oxoheptanoyl-[acyl-carrier-protein]: + an oxidized flavodoxin + H2O ⇌ a pimelyl-[acp] + a reduced flavodoxin + H(+) | intracellular | - | - | -
MNXR21513_i | H(+) + a pimelyl-[acp] + methanol ⇌ a pimelyl-[acp] methyl ester + H2O | intracellular | 3.1.1.85 | - | -
MNXR21512_i | H(+) + an enoylpimelyl-[acp] methyl ester + NADPH ⇌ a pimelyl-[acp] methyl ester + NADP(+) | intracellular | 1.3.1.10 | - | -
RXN3O-5293 | a stearoyl-[acp] + NADP(+) ⇌ a trans-octadec-2-enoyl-[acp] + NADPH + H(+) | intracellular | - | MetaCyc_GJF8_931_MONOMER | -
MNXR23934_i | H(+) + NADH(2-) + a trans-octadec-2-enoyl-[acp] ⇌ a stearoyl-[acp] + NAD(+) | intracellular | 1.3.1.9 | - | -
MNXR63775_i | H2O + a stearoyl-[acp] ⇌ H(+) + stearate + holo-[acyl-carrier protein] | intracellular | 3.1.2.14 | - | -
MNXR64033_i | a cis-delta7-C26:1-[acp] + a malonyl-[acp] ⇌ a cis-delta9-3-oxo-C28:1-[acp] + CO(2) + holo-[acyl-carrier protein] | intracellular | 2.3.1.41 | MetaCyc_GJF8_244_MONOMER or MetaCyc_GJF8_1177_MONOMER or MetaCyc_GJF8_1182_MONOMER or MetaCyc_GJF8_2068_MONOMER or MetaCyc_GJF8_2854_MONOMER or MetaCyc_GJF8_3845_MONOMER or MetaCyc_GJF8_4284_MONOMER | -
MNXR64035_i | H(+) + a cis-delta9-3-oxo-C28:1-[acp] + NADPH ⇌ a cis-delta9-3-hydroxyC28:1-[acp] + NADP(+) | intracellular | 1.1.1.100 | - | -
MNXR3146_i | H(+) + (S)-2-hydroxy-2-ethyl-3-oxobutanoate + NADPH ⇌ (2R,3R)-2,3-dihydroxy-3-methylpentanoate + NADP(+) | intracellular | 1.1.1.86 | MetaCyc_GJF8_3682_MONOMER | -
MNXR23883_i | H(+) + NADPH + a trans hexadecenoyl-[acp] ⇌ a palmitoyl-[acp] + NADP(+) | intracellular | 1.3.1.39 | MetaCyc_GJF8_931_MONOMER | -
MNXR37887_i | H2O + a palmitoyl-[acp] ⇌ H(+) + palmitate + holo-[acyl-carrier protein] | intracellular | 3.1.2.14 | - | -
MNXR37413_i | a 3-oxo-pimelyl-[acp] methyl ester + CO(2) + holo-[acyl-carrier protein] ⇌ a glutaryl-[acp] methyl ester + a malonyl-[acp] | intracellular | 2.3.1.41 | MetaCyc_GJF8_244_MONOMER or MetaCyc_GJF8_1177_MONOMER or MetaCyc_GJF8_1182_MONOMER or MetaCyc_GJF8_2068_MONOMER or MetaCyc_GJF8_2854_MONOMER or MetaCyc_GJF8_3845_MONOMER or MetaCyc_GJF8_4284_MONOMER | -
MNXR21508_i | H(+) + an enoylglutaryl-[acp] methyl ester + NADPH ⇌ a glutaryl-[acp] methyl ester + NADP(+) | intracellular | 1.3.1.10 | - | -
MNXR20331_i | H(+) + a trans-2-enoyl-[acyl-carrier protein] + NADPH ⇌ NADP(+) + a 2,3,4-saturated fatty acyl-[acp] | intracellular | 1.3.1.10 | MetaCyc_GJF8_931_MONOMER | -
MNXR36837_i | CO(2) + a 3-oxoacyl-[acp] + holo-[acyl-carrier protein] ⇌ a 2,3,4-saturated fatty acyl-[acp] + a malonyl-[acp] | intracellular | 2.3.1.41 | MetaCyc_GJF8_244_MONOMER or MetaCyc_GJF8_931_MONOMER or MetaCyc_GJF8_1177_MONOMER or MetaCyc_GJF8_1182_MONOMER or MetaCyc_GJF8_2068_MONOMER or MetaCyc_GJF8_2854_MONOMER or MetaCyc_GJF8_3845_MONOMER or MetaCyc_GJF8_4284_MONOMER | -
MNXR20330_i | H(+) + NADH(2-) + a trans-2-enoyl-[acyl-carrier protein] ⇌ a 2,3,4-saturated fatty acyl-[acp] + NAD(+) | intracellular | 1.3.1.9 | - | -
MNXR63931_i | a 1,2-diacylglycerol-3-phosphate + holo-[acyl-carrier protein] ⇌ 1-acyl-sn-glycerol 3-phosphate + a 2,3,4-saturated fatty acyl-[acp] | intracellular | 2.3.1.51 | - | -
acyl-ACP:sn-glycerol-3-phosphate 1-O-acyltransferase | sn-glycerol 3-phosphate(2-) + acyl-[acyl-carrier protein] ⇌ 1-acyl-sn-glycerol 3-phosphate + holo-[acyl-carrier protein] | intracellular | 2.3.1.15 | MetaCyc_GJF8_4485_MONOMER | -
acyl-ACP:1-acyl-sn-glycerol-3-phosphate 2-O-acyltransferase | a 1,2-diacylglycerol-3-phosphate + holo-[acyl-carrier protein] ⇌ 1-acyl-sn-glycerol 3-phosphate + acyl-[acyl-carrier protein] | intracellular | 2.3.1.51 | MetaCyc_GJF8_183_MONOMER | -
MNXR61508_i | CO(2) + a 3-oxoacyl-[acp] + holo-[acyl-carrier protein] ⇌ a malonyl-[acp] + acyl-[acyl-carrier protein] | intracellular | 2.3.1.41 | MetaCyc_GJF8_244_MONOMER or MetaCyc_GJF8_1177_MONOMER or MetaCyc_GJF8_1182_MONOMER or MetaCyc_GJF8_2068_MONOMER or MetaCyc_GJF8_2854_MONOMER or MetaCyc_GJF8_3845_MONOMER or MetaCyc_GJF8_4284_MONOMER | -
MNXR64084_i | a cis-delta15-C34:1-[acp] + a malonyl-[acp] ⇌ a cis-delta17-3-oxo-C36:1-[acp] + CO(2) + holo-[acyl-carrier protein] | intracellular | 2.3.1.41 | MetaCyc_GJF8_244_MONOMER or MetaCyc_GJF8_1177_MONOMER or MetaCyc_GJF8_1182_MONOMER or MetaCyc_GJF8_2068_MONOMER or MetaCyc_GJF8_2854_MONOMER or MetaCyc_GJF8_3845_MONOMER or MetaCyc_GJF8_4284_MONOMER | -
MNXR64086_i | H(+) + a cis-delta17-3-oxo-C36:1-[acp] + NADPH ⇌ a cis-delta17-3-hydroxyC36:1-[acp] + NADP(+) | intracellular | 1.1.1.100 | MetaCyc_GJF8_1180_MONOMER or MetaCyc_GJF8_3717_MONOMER or MetaCyc_GJF8_4291_MONOMER | -
MNXR62701_i | H(+) + NADPH + selenodiglutathione(2-) ⇌ H(+) + NADP(+) + glutathione + glutathioselenol(1-) | intracellular | - | - | -
MNXR62703_i | H(+) + NADPH + glutathioselenol(1-) ⇌ NADP(+) + glutathione + hydrogen selenide | intracellular | - | - | -
MNXR63158_i | glutathione + 4-hydroxynon-2-enal ⇌ 4-hydroxy-2-nonenal-glutathione conjugate | intracellular | 2.5.1.18 | MetaCyc_GJF8_651_MONOMER or MetaCyc_GJF8_946_MONOMER or MetaCyc_GJF8_1055_MONOMER or MetaCyc_GJF8_1387_MONOMER or MetaCyc_GJF8_1559_MONOMER or MetaCyc_GJF8_1573_MONOMER or MetaCyc_GJF8_2669_MONOMER or MetaCyc_GJF8_2717_MONOMER or MetaCyc_GJF8_3421_MONOMER or MetaCyc_GJF8_4249_MONOMER or MetaCyc_GJF8_4583_MONOMER | -
MNXR20437_i | glutathione + RX ⇌ HX + a glutathione-toxin conjugate | intracellular | 2.5.1.18 | MetaCyc_GJF8_651_MONOMER or MetaCyc_GJF8_946_MONOMER or MetaCyc_GJF8_1055_MONOMER or MetaCyc_GJF8_1387_MONOMER or MetaCyc_GJF8_1559_MONOMER or MetaCyc_GJF8_1573_MONOMER or MetaCyc_GJF8_2669_MONOMER or MetaCyc_GJF8_2717_MONOMER or MetaCyc_GJF8_3421_MONOMER or MetaCyc_GJF8_4249_MONOMER or MetaCyc_GJF8_4583_MONOMER | -
MNXR61974_i | H(+) + 2,4-dinitrophenyl-S-glutathione + Cl(-) ⇌ 1-chloro-2,4-dinitrobenzene + glutathione | intracellular | 2.5.1.18 | MetaCyc_GJF8_651_MONOMER or MetaCyc_GJF8_946_MONOMER or MetaCyc_GJF8_1055_MONOMER or MetaCyc_GJF8_1387_MONOMER or MetaCyc_GJF8_1559_MONOMER or MetaCyc_GJF8_1573_MONOMER or MetaCyc_GJF8_2669_MONOMER or MetaCyc_GJF8_2717_MONOMER or MetaCyc_GJF8_3421_MONOMER or MetaCyc_GJF8_4249_MONOMER or MetaCyc_GJF8_4583_MONOMER | -
S-(2-Hydroxyacyl)glutathione hydrolase | H2O + S-(2-hydroxyacyl)glutathione ⇌ glutathione + 2-hydroxy carboxylate | intracellular | 3.1.2.6 | MetaCyc_GJF8_1115_MONOMER | -
MNXR20655_i | 2 glutathione + an oxidized glutaredoxin ⇌ glutathione disulfide(2-) + a reduced glutaredoxin | intracellular | 1.8.4.- | - | -
MNXR24028_i | H2O + arsenite(1-) + an oxidized glutaredoxin ⇌ a reduced glutaredoxin + arsenate(2-) | intracellular | 1.20.4.1 | MetaCyc_GJF8_3740_MONOMER | -
MNXR37677_i | purine ribonucleoside + arsenate(2-) ⇌ ribose-1-arsenate + purine nucleobase | intracellular | 2.4.2.1 | MetaCyc_GJF8_1428_MONOMER | -
MNXR37246_i | H2O + purine ribonucleoside ⇌ aldehydo-D-ribose + purine nucleobase | intracellular | 3.2.2.1 | MetaCyc_GJF8_3610_MONOMER | -
MNXR24255_i | beta-D-ribose ⇌ aldehydo-D-ribose | intracellular | - | - | -
MNXR20463_i | H2O + inosine ⇌ aldehydo-D-ribose + hypoxanthine | intracellular | 3.2.2.2 | - | -
MNXR20082_i | H2O + adenosine ⇌ adenine + aldehydo-D-ribose | intracellular | 3.2.2.7 | - | -
MNXR62118_i | H(+) + ADP + D-ribose 5-phosphate ⇌ aldehydo-D-ribose + ATP | intracellular | 2.7.1.15 | MetaCyc_GJF8_885_MONOMER | -
MNXR6175_i | H2O + uridine ⇌ uracil + aldehydo-D-ribose | intracellular | 3.2.2.3 | - | -
MNXR24171_i | H2O + xanthosine ⇌ aldehydo-D-ribose + 9H-xanthine | intracellular | 3.2.2.1 | MetaCyc_GJF8_3610_MONOMER | -
MNXR24172_i | H2O + guanosine ⇌ aldehydo-D-ribose + guanine | intracellular | 3.2.2.1 | - | -
MNXR5507_i | H2O + cytidine ⇌ aldehydo-D-ribose + cytosine | intracellular | 3.2.2.- | - | -
MNXR63854_i | 7-ammoniomethyl-7-deazaguanine + a guanine34 in tRNA ⇌ a 7-aminomethyl-7-deazaguanosine34 in tRNA + guanine | intracellular | 2.4.2.29 | MetaCyc_GJF8_2776_MONOMER | -
MNXR24120_i | 2 H(+) + an epoxyqueuosine34 in tRNA + adenine + L-methionine zwitterion ⇌ a 7-aminomethyl-7-deazaguanosine34 in tRNA + S-adenosyl-L-methionine | intracellular | 2.4.99.17 | MetaCyc_GJF8_2777_MONOMER | -
MNXR23718_i | H(+) + ubiquinol-7 + S-adenosyl-L-homocysteine ⇌ S-adenosyl-L-methionine + 3-demethylubiquinol-7 | intracellular | 2.1.1.64 | - | -
MNXR35271_i | H(+) + S-adenosyl-L-homocysteine + ubiquinol-9 ⇌ S-adenosyl-L-methionine + 3-demethylubiquinol-9 | intracellular | 2.1.1.64 | - | -
MNXR13760_i | H(+) + S-adenosyl-L-homocysteine + ubiquinol-6 ⇌ S-adenosyl-L-methionine + 3-demethylubiquinol-6 | intracellular | 2.1.1.64 | MetaCyc_GJF8_2652_MONOMER | -
MNXR61481_i | H(+) + S-adenosyl-L-homocysteine + a DNA-N4-methylcytosine ⇌ DNA-Cytosines + S-adenosyl-L-methionine | intracellular | 2.1.1.113 | MetaCyc_GJF8_1140_MONOMER | -
MNXR57578_i | 2 H(+) + 2-iminoacetate + 5'-deoxyadenosine + L-methionine zwitterion + 4-methylphenol + an oxidized electron acceptor ⇌ S-adenosyl-L-methionine + AH2 + L-tyrosine zwitterion | intracellular | 4.1.99.19 | - | -
MNXR63289_i | H(+) + 2-acetyllactate + an oxidized electron acceptor ⇌ CO(2) + butane-2,3-dione + AH2 | intracellular | - | - | -
ammonia monooxygenase | H2O + hydroxylamine + an oxidized electron acceptor ⇌ NH4(+) + AH2 + dioxygen | intracellular | 1.14.99.39 | - | -
MNXR61977_i | 2 H(+) + 3 AH2 + heme b + 3 dioxygen ⇌ Fe(2+) + 3 H2O + biliverdin(2-) + carbon monoxide + 3 an oxidized electron acceptor | intracellular | 1.14.99.3 | MetaCyc_GJF8_4512_MONOMER | -
MNXR57227_i | H(+) + 3-(methylthio)propionate + formate + carbon monoxide ⇌ dioxygen + 1,2-dihydroxy-3-keto-5-methylthiopentene | intracellular | 1.13.11.53 | MetaCyc_GJF8_1941_MONOMER | -
MNXR63548_i | H(+) + H2O + (3,4-dihydroxyphenyl)acetate + FAD ⇌ H(+) + FADH2 + dioxygen + 4-hydroxyphenylacetate | intracellular | 1.14.14.9 | MetaCyc_GJF8_423_MONOMER | -
MNXR22215_i | 2 Fe(2+) + 2 dioxygen ⇌ 2 Fe(3+) + 2 superoxide | intracellular | - | - | -
MNXR62621_i | H(+) + Fe(2+) + hydrogen peroxide ⇌ Fe(3+) + H2O + hydroxyl | intracellular | - | - | -
MNXR62372_i | H(+) + 8-oxo-dGTP ⇌ dGTP(3-) + hydroxyl | intracellular | - | - | -
MNXR62371_i | H(+) + 8-oxo-GTP ⇌ GTP + hydroxyl | intracellular | - | - | -
MNXR62620_i | 2 CO(2) + methanethiol + ethene ⇌ 4-methylthio-2-oxobutanoate + hydroxyl | intracellular | - | - | -
superoxide:superoxide oxidoreductase | 2 H(+) + 2 superoxide ⇌ hydrogen peroxide + dioxygen | intracellular | 1.15.1.1 | MetaCyc_GJF8_196_MONOMER or MetaCyc_GJF8_197_MONOMER or MetaCyc_GJF8_2661_MONOMER or MetaCyc_GJF8_2917_MONOMER | -
MNXR22261_i | H(+) + 2-iminoacetate + hydrogen peroxide ⇌ glycine + dioxygen | intracellular | 1.4.3.19 | - | -
MNXR36124_i | S-alkyl-L-cysteine + glycine ⇌ a [Cys-Gly]-S-conjugate + H2O | intracellular | 3.4.11.2 | MetaCyc_GJF8_1214_MONOMER | -
MNXR63160_i | H2O + 4-hydroxy-2-nonenal-[Cys-Gly] conjugate ⇌ glycine + 4-hydroxy-2-nonenal-[L-Cys] conjugate | intracellular | 3.4.11.2 | - | -
MNXR61836_i | H(+) + glycine + succinyl-CoA ⇌ CoA + CO(2) + 5-aminolevulinate | intracellular | 2.3.1.37 | MetaCyc_GJF8_1066_MONOMER | -
MNXR64009_i | a cis-delta17-C36:1-[acp] + a malonyl-[acp] ⇌ a cis-delta19-3-oxo-C38:1-[acp] + CO(2) + holo-[acyl-carrier protein] | intracellular | 2.3.1.41 | MetaCyc_GJF8_244_MONOMER or MetaCyc_GJF8_1177_MONOMER or MetaCyc_GJF8_1182_MONOMER or MetaCyc_GJF8_2068_MONOMER or MetaCyc_GJF8_2854_MONOMER or MetaCyc_GJF8_3845_MONOMER or MetaCyc_GJF8_4284_MONOMER | -
MNXR64012_i | H(+) + a cis-delta19-3-oxo-C38:1-[acp] + NADPH ⇌ a cis-delta19-3-hydroxyC38:1-[acp] + NADP(+) | intracellular | 1.1.1.100 | - | -
MNXR23876_i | H(+) + NADPH + a trans dodec-2-enoyl-[acp] ⇌ NADP(+) + a dodecanoyl-[acp] | intracellular | 1.3.1.39 | - | -
MNXR23952_i | H(+) + NADH(2-) + a trans dodec-2-enoyl-[acp] ⇌ a dodecanoyl-[acp] + NAD(+) | intracellular | 1.3.1.9 | - | -
MNXR23951_i | H(+) + NADH(2-) + a trans-Δ2-decenoyl-[acp] ⇌ a decanoyl-[acp] + NAD(+) | intracellular | 1.3.1.9 | - | -
MNXR23872_i | H(+) + NADPH + a trans-Δ2-decenoyl-[acp] ⇌ NADP(+) + a decanoyl-[acp] | intracellular | 1.3.1.39 | - | -
MNXR23866_i | H(+) + NADPH + a trans hex-2-enoyl-[acp] ⇌ NADP(+) + a hexanoyl-[acp] | intracellular | 1.3.1.39 | - | -
MNXR63793_i | H(+) + a hexanoyl-[acp] + malonyl-CoA ⇌ CoA + CO(2) + a 3-oxo-octanoyl-[acp] | intracellular | 2.3.1.41 | MetaCyc_GJF8_244_MONOMER or MetaCyc_GJF8_931_MONOMER or MetaCyc_GJF8_1177_MONOMER or MetaCyc_GJF8_1182_MONOMER or MetaCyc_GJF8_2068_MONOMER or MetaCyc_GJF8_2854_MONOMER or MetaCyc_GJF8_3845_MONOMER or MetaCyc_GJF8_4284_MONOMER | -
MNXR64020_i | a cis-delta11-3-oxo-C30:1-[acp] + CO(2) + holo-[acyl-carrier protein] ⇌ a cis-delta9-C28:1-[acp] + a malonyl-[acp] | intracellular | 2.3.1.41 | MetaCyc_GJF8_244_MONOMER or MetaCyc_GJF8_1177_MONOMER or MetaCyc_GJF8_1182_MONOMER or MetaCyc_GJF8_2068_MONOMER or MetaCyc_GJF8_2854_MONOMER or MetaCyc_GJF8_3845_MONOMER or MetaCyc_GJF8_4284_MONOMER | -
MNXR64045_i | a cis-delta5-C24:1-[acp] + a malonyl-[acp] ⇌ a cis-delta7-3-oxo-C26:1-[acp] + CO(2) + holo-[acyl-carrier protein] | intracellular | 2.3.1.41 | MetaCyc_GJF8_244_MONOMER or MetaCyc_GJF8_1177_MONOMER or MetaCyc_GJF8_1182_MONOMER or MetaCyc_GJF8_2068_MONOMER or MetaCyc_GJF8_2854_MONOMER or MetaCyc_GJF8_3845_MONOMER or MetaCyc_GJF8_4284_MONOMER | -
MNXR64052_i | H(+) + a cis-delta7-3-oxo-C26:1-[acp] + NADPH ⇌ a cis-delta7-3-hydroxyC26:1-[acp] + NADP(+) | intracellular | 1.1.1.100 | - | -
MNXR23869_i | H(+) + NADPH + a trans oct-2-enoyl-[acp] ⇌ NADP(+) + an octanoyl-[acp] | intracellular | 1.3.1.39 | - | -
MNXR23950_i | H(+) + NADH(2-) + a trans oct-2-enoyl-[acp] ⇌ an octanoyl-[acp] + NAD(+) | intracellular | 1.3.1.9 | - | -
MNXR63989_i | an octanoyl-[acp] + lipoylprotein ⇌ a [lipoyl-carrier protein] N6-octanoyl-L-lysine + holo-[acyl-carrier protein] | intracellular | 2.3.1.181 | MetaCyc_GJF8_743_MONOMER | -
MNXR63877_i | ATP + octanoate + lipoylprotein ⇌ diphosphate(3-) + AMP + a [lipoyl-carrier protein] N6-octanoyl-L-lysine | intracellular | - | - | -
MNXR63990_i | 2 5'-deoxyadenosine + 2 L-methionine zwitterion + a [lipoyl-carrier protein] N6-lipoyl-L-lysine ⇌ 2 S-adenosyl-L-methionine + a [lipoyl-carrier protein] N6-octanoyl-L-lysine + 2 hydrogen sulfide | intracellular | 2.8.1.8 | MetaCyc_GJF8_744_MONOMER | -
MNXR19361_i | H(+) + S-adenosyl-L-homocysteine + a protein L-β-isoaspartate α-methyl ester ⇌ S-adenosyl-L-methionine + a [protein]-L-β-isoaspartate | intracellular | 2.1.1.77 | MetaCyc_GJF8_1804_MONOMER or MetaCyc_GJF8_3693_MONOMER | -
MNXR57388_i | H(+) + N2-methylguanine2445 in 23S rRNA + S-adenosyl-L-homocysteine ⇌ guanine2445 in 23S rRNA + S-adenosyl-L-methionine | intracellular | 2.1.1.173 | MetaCyc_GJF8_1678_MONOMER | -
MNXR57399_i | H(+) + 5-methyluracil747 in 23S rRNA + S-adenosyl-L-homocysteine ⇌ uracil747 in 23S rRNA + S-adenosyl-L-methionine | intracellular | 2.1.1.189 | MetaCyc_GJF8_1421_MONOMER | -
MNXR57541_i | H(+) + S-adenosyl-L-homocysteine + N1-methylguanine9 in tRNA ⇌ guanine9 in tRNA + S-adenosyl-L-methionine | intracellular | 2.1.1.221 | MetaCyc_GJF8_1383_MONOMER | -
MNXR57540_i | H(+) + S-adenosyl-L-homocysteine + N1-methylguanine37 in tRNA ⇌ guanine37 in tRNA + S-adenosyl-L-methionine | intracellular | 2.1.1.228 | MetaCyc_GJF8_1383_MONOMER | -
RXN-13826 | precorrin-7: C44H52N4O14 + S-adenosyl-L-methionine ⇌ precorrin-8X(7-) + S-adenosyl-L-homocysteine + 2 H(+) | intracellular | - | - | -
RXN-13824 | precorrin-6B + S-adenosyl-L-methionine ⇌ precorrin-7: C44H52N4O14 + S-adenosyl-L-homocysteine + CO(2) + 3 H(+) | intracellular | - | - | -
MNXR32316_i | H(+) + S-adenosyl-L-homocysteine + acetate + precorrin-6A ⇌ precorrin-5(8-) + S-adenosyl-L-methionine + H2O | intracellular | 2.1.1.152 | - | -
MNXR36765_i | 2 H(+) + precorrin-4(8-) + S-adenosyl-L-homocysteine ⇌ S-adenosyl-L-methionine + precorrin-3B | intracellular | 2.1.1.131 | - | -
MNXR37261_i | H2O + NAD(+) + precorrin-3B ⇌ H(+) + NADH(2-) + precorrin-3A(7-) + dioxygen | intracellular | 1.14.13.83 | - | -
MNXR22348_i | NADH(2-) + H2O ⇌ (6S)-6beta-hydroxy-1,4,5,6-tetrahydronicotinamide adenine dinucleotide | intracellular | - | - | -
MNXR22349_i | NADH(2-) + H2O ⇌ (6R)-6beta-hydroxy-1,4,5,6-tetrahydronicotinamide adenine dinucleotide | intracellular | - | - | -
MNXR23949_i | H(+) + NADH(2-) + a trans hex-2-enoyl-[acp] ⇌ a hexanoyl-[acp] + NAD(+) | intracellular | 1.3.1.9 | - | -
MNXR3068_i | D-threo-isocitrate(3-) + NAD(+) ⇌ NADH(2-) + CO(2) + 2-oxoglutarate | intracellular | 1.1.1.286, 1.1.1.41 | MetaCyc_GJF8_1096_MONOMER | -
MNXR3069_i | D-threo-isocitrate(3-) + NADP(+) ⇌ CO(2) + 2-oxoglutarate + NADPH | intracellular | 1.1.1.42 | MetaCyc_GJF8_4065_MONOMER | -
MNXR19607_i | 2 H(+) + a [2-oxoglutarate dehydrogenase E2 protein] N6-lipoyl-L-lysine + 2-oxoglutarate ⇌ a [2-oxoglutarate dehydrogenase E2 protein] N6-S-succinyldihydrolipoyl-L-lysine + CO(2) | intracellular | 1.2.4.2 | MetaCyc_GJF8_1620_MONOMER | -
MNXR63852_i | H(+) + a [2-oxoglutarate dehydrogenase E2 protein] N6-dihydrolipoyl-L-lysine + succinyl-CoA ⇌ CoA + a [2-oxoglutarate dehydrogenase E2 protein] N6-S-succinyldihydrolipoyl-L-lysine | intracellular | 2.3.1.61 | MetaCyc_GJF8_1619_MONOMER | -
MNXR63219_i | H(+) + a 2(R)-hydroperoxy fatty acid ⇌ CO(2) + H2O + fatty aldehyde | intracellular | - | - | -
MNXR64148_i | H2O + fatty aldehyde + NAD(+) ⇌ 2 H(+) + NADH(2-) + a straight chain 2,3,4-saturated fatty acid | intracellular | 1.2.1.- | MetaCyc_GJF8_932_MONOMER or MetaCyc_GJF8_4459_MONOMER | -
MNXR64149_i | diphosphate(3-) + AMP + a straight chain 2,3,4-saturated fatty acyl CoA ⇌ CoA + ATP + a straight chain 2,3,4-saturated fatty acid | intracellular | 6.2.1.- | - | -
MNXR26379_i | 2 H(+) + NADH(2-) + urate ⇌ 9H-xanthine + H2O + NAD(+) | intracellular | 1.17.1.4 | MetaCyc_GJF8_1249_MONOMER or MetaCyc_GJF8_1250_MONOMER or MetaCyc_GJF8_3137_MONOMER or MetaCyc_GJF8_3138_MONOMER | -
MNXR20704_i | H2O + octanal + NAD(+) ⇌ 2 H(+) + NADH(2-) + octanoate | intracellular | 1.2.1.3 | MetaCyc_GJF8_106_MONOMER or MetaCyc_GJF8_373_MONOMER or MetaCyc_GJF8_1403_MONOMER or MetaCyc_GJF8_1887_MONOMER or MetaCyc_GJF8_2727_MONOMER or MetaCyc_GJF8_932_MONOMER or MetaCyc_GJF8_4459_MONOMER | -
RXN66-479 | phytenal: C20H38O + NAD(+) + H2O ⇌ phytenate: C20H37O2 + NADH(2-) + 2 H(+) | intracellular | - | MetaCyc_GJF8_932_MONOMER or MetaCyc_GJF8_4459_MONOMER | -